S-adenosylmethioninamine biosynthesis in Luteimonas viscosa

Class: Amine and polyamine biosynthesis. Proteins placed by automatic annotation (unreviewed entries).

Sub-pathway: S-adenosylmethioninamine from S-adenosyl-L-methionine
Step 1 of 1: adenosylmethionine decarboxylase (EC 4.1.1.50). Genes: speD (FZO89_13030, A0A5D4XR31)
  S-adenosyl-L-methionine + H(+) = S-adenosyl 3-(methylsulfanyl)propylamine + CO2 [RHEA:15981]
